BAZ1A
Organism: Homo sapiens
Evidence: text mining, prediction, high-throughput screens or automatic expansion of pathway diagrams; not curated as such by hand
Identifier: Q9NRL2
Protein name: Bromodomain adjacent to zinc finger domain protein 1A

Text-mined or predicted regulation:
1. HNF4A (Hepatocyte nuclear factor 4-alpha) induces transcription of BAZ1A [ExTRI, PAZAR, DoRothEA confidence D; PMID 18786525]
2. Transcription factors without a cited paper, each regulates transcription of BAZ1A: CEBPA, CTCF, E2F1, E2F4, EGR1, ETS1, FOS, FOXA1, GATA2, MITF, SPI1, TFAP2C, TP53 [PAZAR, DoRothEA confidence D]; GATA3 [HOCOMOCO, PAZAR, DoRothEA confidence C]; VDR [ARACNe-GTEx, PAZAR, DoRothEA confidence D]; ZNF274 [ENCODE-proximal]